Pathway: Taurine and hypotaurine metabolism - Pseudomonas vanderleydeniana
KEGG pathway pvw00430
Organism: Pseudomonas vanderleydeniana (Prokaryotes > Bacteria > other Gammaproteobacteria > Pseudomonas)
Genes are placed on KEGG's reference pathway by orthology. The organism may not use every step.
Class: Metabolism > Metabolism of other amino acids

Reactions:
- Acetyl-CoA <=> Acetyl phosphate. Acetyl-CoA + Orthophosphate <=> CoA + Acetyl phosphate (R00230, EC 2.3.1.8). Catalysed by phosphate acetyltransferase: pta (HU752_027815).
- 2-Oxoglutarate + Taurine => L-Glutamate + Sulfoacetaldehyde. Taurine + 2-Oxoglutarate <=> Sulfoacetaldehyde + L-Glutamate (R01684, EC 2.6.1.55). Catalysed by taurine---2-oxoglutarate transaminase: HU752_022195.
- L-Glutamate => 2-Oxoglutarate. L-Glutamate + NAD+ + H2O <=> 2-Oxoglutarate + Ammonia + NADH + H+ (R00243, EC 1.4.1.2). Catalysed by glutamate dehydrogenase: HU752_011235.
- Taurine => 5-L-Glutamyl-taurine. (5-L-Glutamyl)-peptide + Taurine <=> Peptide + 5-L-Glutamyl-taurine (R01687, EC 2.3.2.2). Catalysed by gamma-glutamyltranspeptidase / glutathione hydrolase: ggt (HU752_013145), HU752_019925, ggt (HU752_028930).
- Taurine => Aminoacetaldehyde + Sulfite. Taurine + 2-Oxoglutarate + Oxygen <=> Sulfite + Aminoacetaldehyde + Succinate + CO2 (R05320, EC 1.14.11.17). Catalysed by taurine dioxygenase: tauD (HU752_002240).
